Vancomycin resistance - Thermomonas aquatica
KEGG pathway thes01502
Organism: Thermomonas aquatica (Prokaryotes > Bacteria > other Gammaproteobacteria > Thermomonas)
Derived from the reference map by orthology, which does not show that the pathway is active here.
Class: Human Diseases > Drug resistance: antimicrobial

[Genes]
- FHQ07_05810: D-alanine--D-alanine ligase [K01921; EC 6.3.2.4]
- alr (FHQ07_01195): alanine racemase [K01775; EC 5.1.1.1]
- FHQ07_05835: UDP-N-acetylmuramoyl-tripeptide--D-alanyl-D-alanine ligase [K01929; EC 6.3.2.10]
- FHQ07_05830: phospho-N-acetylmuramoyl-pentapeptide-transferase [K01000; EC 2.7.8.13]
- murG (FHQ07_05820): undecaprenyldiphospho-muramoylpentapeptide beta-N-acetylglucosaminyltransferase [K02563; EC 2.4.1.227]
- FHQ07_12125: D-alanyl-D-alanine carboxypeptidase family protein [K07260; EC 3.4.17.14]
